Glycerophospholipid metabolism in Proteiniborus ethanoligenes DSM 21650
Subsystem of EMBL GEMs Proteiniborus ethanoligenes DSM 21650, a genome-scale metabolic model of Proteiniborus ethanoligenes DSM 21650. It holds 90 reactions and 11 genes.
The model file names no subsystems; reactions are grouped by the subsystem or pathway that their identifiers have in BiGG, VMH, KEGG or MetaCyc, so a group may be only a fragment of its pathway.

1. 2-acyl-glycerophospho-ethanolamine acyltransferase (n-C14:1)
   2-Acyl-sn-glycero-3-phosphoethanolamine (n-C14:1) + ATP + Tetradecenoate (n-C14:1) → AMP + Phosphatidylethanolamine (ditetradec-7-enoyl, n-C14:1) + Diphosphate  (cytosol)

2. Diacylglycerol kinase (n-C12:0)
   1,2-Diacyl-sn-glycerol (didodecanoyl, n-C12:0) + ATP → ADP + H+ + 1,2-didodecanoyl-sn-glycerol 3-phosphate  (cytosol)
   Genes: WP_091731101.1

3. CDP-diacylglycerol synthetase (n-C12:0), EC 2.7.7.41
   CTP + H+ + 1,2-didodecanoyl-sn-glycerol 3-phosphate → CDP-1,2-didodecanoylglycerol + Diphosphate  (cytosol)
   Genes: WP_091728095.1 or WP_091728142.1

4. Phosphatidylglycerol synthase (n-C12:0), EC 2.7.8.5
   CDP-1,2-didodecanoylglycerol + Glycerol 3-phosphate → CMP + H+ + Phosphatidylglycerophosphate (didodecanoyl, n-C12:0)  (cytosol)
   Genes: WP_091728178.1 or WP_091729157.1

5. Phosphatidylglycerol phosphate phosphatase (n-C14:0), EC 3.1.3.27
   H2O + Phosphatidylglycerophosphate (didodecanoyl, n-C12:0) → Phosphatidylglycerol (didodecanoyl, n-C12:0) + Phosphate  (cytosol)

6. Phosphatidylserine syntase (n-C12:0), EC 2.7.8.8
   CDP-1,2-didodecanoylglycerol + L-Serine → CMP + H+ + Phosphatidylserine (didodecanoyl, n-C12:0)  (cytosol)

7. Phosphatidylserine decarboxylase (n-C12:0), EC 4.1.1.65
   H+ + Phosphatidylserine (didodecanoyl, n-C12:0) → CO2 + Phosphatidylethanolamine (didodecanoyl, n-C12:0)  (cytosol)

8. Diacylglycerol kinase (n-C14:0)
   1,2-Diacyl-sn-glycerol (ditetradecanoyl, n-C14:0) + ATP → ADP + H+ + 1,2-ditetradecanoyl-sn-glycerol 3-phosphate  (cytosol)
   Genes: WP_091731101.1

9. CDP-diacylglycerol synthetase (n-C14:0), EC 2.7.7.41
   CTP + H+ + 1,2-ditetradecanoyl-sn-glycerol 3-phosphate → CDP-1,2-ditetradecanoylglycerol + Diphosphate  (cytosol)
   Genes: WP_091728095.1 or WP_091728142.1

10. Phosphatidylglycerol synthase (n-C14:0)
   CDP-1,2-ditetradecanoylglycerol + Glycerol 3-phosphate → CMP + H+ + Phosphatidylglycerophosphate (ditetradecanoyl, n-C14:0)  (cytosol)
   Genes: WP_091728178.1 or WP_091729157.1

11. Phosphatidylglycerol phosphate phosphatase (n-C14:0)
   H2O + Phosphatidylglycerophosphate (ditetradecanoyl, n-C14:0) → Phosphatidylglycerol (ditetradecanoyl, n-C14:0) + Phosphate  (cytosol)

12. Phosphatidylserine syntase (n-C14:0)
   CDP-1,2-ditetradecanoylglycerol + L-Serine → CMP + H+ + Phosphatidylserine (ditetradecanoyl, n-C14:0)  (cytosol)

13. Phosphatidylserine decarboxylase (n-C14:0)
   H+ + Phosphatidylserine (ditetradecanoyl, n-C14:0) → CO2 + Phosphatidylethanolamine (ditetradecanoyl, n-C14:0)  (cytosol)

14. Diacylglycerol kinase (n-C16:0), EC 2.7.1.107
   1,2-Diacyl-sn-glycerol (dihexadecanoyl, n-C16:0) + ATP → ADP + H+ + 1,2-dihexadecanoyl-sn-glycerol 3-phosphate  (cytosol)
   Genes: WP_091731101.1

15. CDP-diacylglycerol synthetase (n-C16:0), EC 2.7.7.41
   CTP + H+ + 1,2-dihexadecanoyl-sn-glycerol 3-phosphate → CDP-1,2-dihexadecanoylglycerol + Diphosphate  (cytosol)
   Genes: WP_091728095.1 or WP_091728142.1

16. Phosphatidylglycerol synthase (n-C16:0), EC 2.7.8.5
   CDP-1,2-dihexadecanoylglycerol + Glycerol 3-phosphate → CMP + H+ + Phosphatidylglycerophosphate (dihexadecanoyl, n-C16:0)  (cytosol)
   Genes: WP_091728178.1 or WP_091729157.1

17. Phosphatidylglycerol phosphate phosphatase (n-C16:0), EC 3.1.3.27
   H2O + Phosphatidylglycerophosphate (dihexadecanoyl, n-C16:0) → Phosphatidylglycerol (dihexadecanoyl, n-C16:0) + Phosphate  (cytosol)

18. Phosphatidylserine syntase (n-C16:0), EC 2.7.8.8
   CDP-1,2-dihexadecanoylglycerol + L-Serine → CMP + H+ + Phosphatidylserine (dihexadecanoyl, n-C16:0)  (cytosol)

19. Phosphatidylserine decarboxylase (n-C16:0), EC 4.1.1.65
   H+ + Phosphatidylserine (dihexadecanoyl, n-C16:0) → CO2 + Phosphatidylethanolamine (dihexadecanoyl, n-C16:0)  (cytosol)

20. Diacylglycerol kinase (n-C16:1)
   1,2-Diacyl-sn-glycerol (dihexadec-9-enoyl, n-C16:1) + ATP → ADP + H+ + 1,2-dihexadec-9-enoyl-sn-glycerol 3-phosphate  (cytosol)
   Genes: WP_091731101.1

21. CDP-diacylglycerol synthetase (n-C16:1), EC 2.7.7.41
   CTP + H+ + 1,2-dihexadec-9-enoyl-sn-glycerol 3-phosphate → CDP-1,2-dihexadec-9-enoylglycerol + Diphosphate  (cytosol)
   Genes: WP_091728095.1 or WP_091728142.1

22. Phosphatidylglycerol synthase (n-C16:1), EC 2.7.8.5
   CDP-1,2-dihexadec-9-enoylglycerol + Glycerol 3-phosphate → CMP + H+ + Phosphatidylglycerophosphate (dihexadec-9-enoyl, n-C16:1)  (cytosol)
   Genes: WP_091728178.1 or WP_091729157.1

23. Phosphatidylglycerol phosphate phosphatase (n-C16:1), EC 3.1.3.27
   H2O + Phosphatidylglycerophosphate (dihexadec-9-enoyl, n-C16:1) → Phosphatidylglycerol (dihexadec-9-enoyl, n-C16:1) + Phosphate  (cytosol)

24. Diacylglycerol kinase (n-C18:0)
   1,2-Diacyl-sn-glycerol (dioctadecanoyl, n-C18:0) + ATP → ADP + H+ + 1,2-dioctadecanoyl-sn-glycerol 3-phosphate  (cytosol)
   Genes: WP_091731101.1

25. CDP-diacylglycerol synthetase (n-C18:0), EC 2.7.7.41
   CTP + H+ + 1,2-dioctadecanoyl-sn-glycerol 3-phosphate → CDP-1,2-dioctadecanoylglycerol + Diphosphate  (cytosol)
   Genes: WP_091728095.1 or WP_091728142.1

26. Phosphatidylglycerol synthase (n-C18:0), EC 2.7.8.5
   CDP-1,2-dioctadecanoylglycerol + Glycerol 3-phosphate → CMP + H+ + Phosphatidylglycerophosphate (dioctadecanoyl, n-C18:0)  (cytosol)
   Genes: WP_091728178.1 or WP_091729157.1

27. Phosphatidylserine syntase (n-C18:0), EC 2.7.8.8
   CDP-1,2-dioctadecanoylglycerol + L-Serine → CMP + H+ + Phosphatidylserine (dioctadecanoyl, n-C18:0)  (cytosol)

28. Phosphatidylserine decarboxylase (n-C18:0), EC 4.1.1.65
   H+ + Phosphatidylserine (dioctadecanoyl, n-C18:0) → CO2 + Phosphatidylethanolamine (dioctadecanoyl, n-C18:0)  (cytosol)

29. Diacylglycerol kinase (n-C18:1)
   1,2-Diacyl-sn-glycerol (dioctadec-11-enoyl, n-C18:1) + ATP → ADP + H+ + 1,2-dioctadec-11-enoyl-sn-glycerol 3-phosphate  (cytosol)
   Genes: WP_091731101.1

30. CDP-diacylglycerol synthetase (n-C18:1), EC 2.7.7.41
   CTP + H+ + 1,2-dioctadec-11-enoyl-sn-glycerol 3-phosphate → CDP-1,2-dioctadec-11-enoylglycerol + Diphosphate  (cytosol)
   Genes: WP_091728095.1 or WP_091728142.1

31. Phosphatidylglycerol synthase (n-C18:1), EC 2.7.8.5
   CDP-1,2-dioctadec-11-enoylglycerol + Glycerol 3-phosphate → CMP + H+ + Phosphatidylglycerophosphate (dioctadec-11-enoyl, n-C18:1)  (cytosol)
   Genes: WP_091728178.1 or WP_091729157.1

32. Phosphatidylglycerol phosphate phosphatase (n-C18:1), EC 3.1.3.27
   H2O + Phosphatidylglycerophosphate (dioctadec-11-enoyl, n-C18:1) → Phosphatidylglycerol (dioctadec-11-enoyl, n-C18:1) + Phosphate  (cytosol)

33. Phosphatidylserine syntase (n-C18:1), EC 2.7.8.8
   CDP-1,2-dioctadec-11-enoylglycerol + L-Serine → CMP + H+ + Phosphatidylserine (dioctadec-11-enoyl, n-C18:1)  (cytosol)

34. Phosphatidylserine decarboxylase (n-C18:1), EC 4.1.1.65
   H+ + Phosphatidylserine (dioctadec-11-enoyl, n-C18:1) → CO2 + Phosphatidylethanolamine (dioctadec-11-enoyl, n-C18:1)  (cytosol)

35. Lysophospholipase L2 (2-acylglycerophosphoethanolamine, n-C12:0)
   2-Acyl-sn-glycero-3-phosphoethanolamine (n-C12:0) + H2O → Dodecanoate (n-C12:0) + Sn-Glycero-3-phosphoethanolamine + H+  (cytosol)

36. Glycerophosphodiester phosphodiesterase (Glycerophosphoethanolamine), EC 3.1.4.46
   Sn-Glycero-3-phosphoethanolamine + H2O → Ethanolamine + Glycerol 3-phosphate + H+  (cytosol)
   Genes: WP_091726641.1

37. Glycerol-3-phosphate acyltransferase (C12:0), EC 2.3.1.15
   Dodecanoyl-ACP (n-C12:0ACP) + Glycerol 3-phosphate → 1-dodecanoyl-sn-glycerol 3-phosphate + Acyl carrier protein  (cytosol)
   Genes: WP_091729480.1

38. 1-tetradecanoyl-sn-glycerol 3-phosphate O-acyltransferase (n-C12:0), EC 2.3.1.51
   1-dodecanoyl-sn-glycerol 3-phosphate + Dodecanoyl-ACP (n-C12:0ACP) → Acyl carrier protein + 1,2-didodecanoyl-sn-glycerol 3-phosphate  (cytosol)

39. Glycerol-3-phosphate acyltransferase (C14:0), EC 2.3.1.15
   Glycerol 3-phosphate + Myristoyl-ACP (n-C14:0ACP) → 1-tetradecanoyl-sn-glycerol 3-phosphate + Acyl carrier protein  (cytosol)
   Genes: WP_091729480.1

40. 1-tetradecanoyl-sn-glycerol 3-phosphate O-acyltransferase (n-C14:0), EC 2.3.1.51
   1-tetradecanoyl-sn-glycerol 3-phosphate + Myristoyl-ACP (n-C14:0ACP) → Acyl carrier protein + 1,2-ditetradecanoyl-sn-glycerol 3-phosphate  (cytosol)

41. Glycerol-3-phosphate acyltransferase (C16:0), EC 2.3.1.15
   Glycerol 3-phosphate + Palmitoyl-ACP (n-C16:0ACP) → 1-hexadecanoyl-sn-glycerol 3-phosphate + Acyl carrier protein  (cytosol)
   Genes: WP_091729480.1 or WP_091730830.1

42. 1-hexadecanoyl-sn-glycerol 3-phosphate O-acyltransferase (n-C16:0), EC 2.3.1.51
   1-hexadecanoyl-sn-glycerol 3-phosphate + Palmitoyl-ACP (n-C16:0ACP) → Acyl carrier protein + 1,2-dihexadecanoyl-sn-glycerol 3-phosphate  (cytosol)

43. Glycerol-3-phosphate acyltransferase (C16:1), EC 2.3.1.15
   Glycerol 3-phosphate + Cis-hexadec-9-enoyl-[acyl-carrier protein] (n-C16:1) → 1-hexadec-9-enoyl-sn-glycerol 3-phosphate + Acyl carrier protein  (cytosol)
   Genes: WP_091729480.1 or WP_091730830.1

44. 1-hexadec-7-enoyl-sn-glycerol 3-phosphate O-acyltransferase (n-C16:1), EC 2.3.1.51
   1-hexadec-9-enoyl-sn-glycerol 3-phosphate + Cis-hexadec-9-enoyl-[acyl-carrier protein] (n-C16:1) → Acyl carrier protein + 1,2-dihexadec-9-enoyl-sn-glycerol 3-phosphate  (cytosol)

45. Glycerol-3-phosphate acyltransferase (C18:0), EC 2.3.1.15
   Glycerol 3-phosphate + Octadecanoyl-ACP (n-C18:0ACP) → 1-octadecanoyl-sn-glycerol 3-phosphate + Acyl carrier protein  (cytosol)
   Genes: WP_091729480.1 or WP_091730830.1

46. 1-octadecanoyl-sn-glycerol 3-phosphate O-acyltransferase (n-C18:0), EC 2.3.1.51
   1-octadecanoyl-sn-glycerol 3-phosphate + Octadecanoyl-ACP (n-C18:0ACP) → Acyl carrier protein + 1,2-dioctadecanoyl-sn-glycerol 3-phosphate  (cytosol)

47. Glycerol-3-phosphate acyltransferase (C18:1), EC 2.3.1.15
   Glycerol 3-phosphate + Cis-octadec-11-enoyl-[acyl-carrier protein] (n-C18:1) → 1-octadec-11-enoyl-sn-glycerol 3-phosphate + Acyl carrier protein  (cytosol)
   Genes: WP_091729480.1 or WP_091730830.1

48. 1-octadec-7-enoyl-sn-glycerol 3-phosphate O-acyltransferase (n-C18:1), EC 2.3.1.51
   1-octadec-11-enoyl-sn-glycerol 3-phosphate + Cis-octadec-11-enoyl-[acyl-carrier protein] (n-C18:1) → Acyl carrier protein + 1,2-dioctadec-11-enoyl-sn-glycerol 3-phosphate  (cytosol)

49. Glycerol-3-phosphate dehydrogenase (NAD), EC 1.1.1.94
   Glycerol 3-phosphate + NAD+ ⇌ Dihydroxyacetone phosphate + H+ + NADH  (cytosol)
   Genes: WP_091729626.1 or WP_091730832.1

50. Lysophospholipase L2 (2-acylglycerophosphoethanolamine, n-C14:0)
   2-Acyl-sn-glycero-3-phosphoethanolamine (n-C14:0) + H2O → Sn-Glycero-3-phosphoethanolamine + H+ + Tetradecanoate (n-C14:0)  (cytosol)

51. Lysophospholipase L2 (2-acylglycerophosphoethanolamine, n-C16:0), EC 3.1.1.5
   2-Acyl-sn-glycero-3-phosphoethanolamine (n-C16:0) + H2O → Sn-Glycero-3-phosphoethanolamine + H+ + Hexadecanoate (n-C16:0)  (cytosol)
   Genes: WP_091729669.1

52. Lysophospholipase L2 (2-acylglycerophosphoethanolamine, n-C18:0), EC 3.1.1.5
   2-Acyl-sn-glycero-3-phosphoethanolamine (n-C18:0) + H2O → Sn-Glycero-3-phosphoethanolamine + H+ + Octadecanoate (n-C18:0)  (cytosol)
   Genes: WP_091729669.1

53. 2-acyl-glycerophospho-glycerol acyltransferase (n-C18:0)
   2-Acyl-sn-glycero-3-phosphoglycerol (n-C18:0) + ATP + Octadecanoate (n-C18:0) → AMP + Phosphatidylglycerol (dioctadecanoyl, n-C18:0) + Diphosphate  (cytosol)

54. Lysophospholipase L2 (2-acylglycerophosphoethanolamine, n-C18:1)
   2-Acyl-sn-glycero-3-phosphoethanolamine (n-C18:1) + H2O → Sn-Glycero-3-phosphoethanolamine + H+ + Octadecenoate (n-C18:1)  (cytosol)

55. Lysophospholipase L2 (2-acylglycerophosphoglycerol, n-C18:1)
   2-Acyl-sn-glycero-3-phosphoglycerol (n-C18:1) + H2O → Glycerophosphoglycerol + H+ + Octadecenoate (n-C18:1)  (cytosol)

56. Glycerophosphodiester phosphodiesterase (Glycerophosphoglycerol), EC 3.1.4.46
   Glycerophosphoglycerol + H2O → Glycerol + Glycerol 3-phosphate + H+  (cytosol)
   Genes: WP_091726641.1

57. Phosphatidylglycerol phosphate phosphatase (periplasm, n-C14:0), EC 3.1.3.27
   H2O + Phosphatidylglycerophosphate (didodecanoyl, n-C12:0) → Phosphatidylglycerol (didodecanoyl, n-C12:0) + Phosphate  (periplasm)

58. Cardiolipin synthase (periplasmic, n-C12:0)
   2 Phosphatidylglycerol (didodecanoyl, n-C12:0) ⇌ Cardiolipin (tetradodecanoyl, n-C12:0) + Glycerol  (periplasm)

59. Cardiolipin hydrolase (periplasm, n-C12:0)
   Cardiolipin (tetradodecanoyl, n-C12:0) + H2O → H+ + 1,2-didodecanoyl-sn-glycerol 3-phosphate + Phosphatidylglycerol (didodecanoyl, n-C12:0)  (periplasm)

60. Phosphatidate phosphatase (periplasmic, n-C12:0)
   H2O + 1,2-didodecanoyl-sn-glycerol 3-phosphate → 1,2-Diacyl-sn-glycerol (didodecanoyl, n-C12:0) + Phosphate  (periplasm)

61. Cardiolipin synthase (periplasmic, n-C14:0)
   2 Phosphatidylglycerol (ditetradecanoyl, n-C14:0) ⇌ Cardiolipin (tetratetradecanoyl, n-C14:0) + Glycerol  (periplasm)

62. Cardiolipin hydrolase (periplasm, n-C14:0)
   Cardiolipin (tetratetradecanoyl, n-C14:0) + H2O → H+ + 1,2-ditetradecanoyl-sn-glycerol 3-phosphate + Phosphatidylglycerol (ditetradecanoyl, n-C14:0)  (periplasm)

63. Phosphatidate phosphatase (periplasmic, n-C14:0)
   H2O + 1,2-ditetradecanoyl-sn-glycerol 3-phosphate → 1,2-Diacyl-sn-glycerol (ditetradecanoyl, n-C14:0) + Phosphate  (periplasm)

64. Cardiolipin synthase (periplasmic, n-C16:0)
   2 Phosphatidylglycerol (dihexadecanoyl, n-C16:0) ⇌ Cardiolipin (tetrahexadecanoyl, n-C16:0) + Glycerol  (periplasm)

65. Cardiolipin hydrolase (periplasm, n-C16:0)
   Cardiolipin (tetrahexadecanoyl, n-C16:0) + H2O → H+ + 1,2-dihexadecanoyl-sn-glycerol 3-phosphate + Phosphatidylglycerol (dihexadecanoyl, n-C16:0)  (periplasm)

66. Phosphatidate phosphatase (periplasmic, n-C16:0), EC 3.1.3.4
   H2O + 1,2-dihexadecanoyl-sn-glycerol 3-phosphate → 1,2-Diacyl-sn-glycerol (dihexadecanoyl, n-C16:0) + Phosphate  (periplasm)

67. Cardiolipin synthase (periplasmic, n-C16:1)
   2 Phosphatidylglycerol (dihexadec-9-enoyl, n-C16:1) ⇌ Cardiolipin (tetrahexadec-9-enoyl, n-C16:1) + Glycerol  (periplasm)

68. Cardiolipin hydrolase (periplasm, n-C16:1)
   Cardiolipin (tetrahexadec-9-enoyl, n-C16:1) + H2O → H+ + 1,2-dihexadec-9-enoyl-sn-glycerol 3-phosphate + Phosphatidylglycerol (dihexadec-9-enoyl, n-C16:1)  (periplasm)

69. Phosphatidate phosphatase (periplasmic, n-C16:1)
   H2O + 1,2-dihexadec-9-enoyl-sn-glycerol 3-phosphate → 1,2-Diacyl-sn-glycerol (dihexadec-9-enoyl, n-C16:1) + Phosphate  (periplasm)

70. Phospholipase A2 (phosphatidylglycerol, n-C16:1) (periplasm)
   H2O + Phosphatidylglycerol (dihexadec-9-enoyl, n-C16:1) → 1-Acyl-sn-glycero-3-phosphoglycerol (n-C16:1) + H+ + Hexadecenoate (n-C16:1)  (periplasm)

71. Lysophospholipase L1 (2-acylglycerophosphoglycerol, n-C16:1) (periplasm)
   1-Acyl-sn-glycero-3-phosphoglycerol (n-C16:1) + H2O → Glycerophosphoglycerol + H+ + Hexadecenoate (n-C16:1)  (periplasm)

72. Cardiolipin synthase (periplasmic, n-C18:0)
   2 Phosphatidylglycerol (dioctadecanoyl, n-C18:0) ⇌ Cardiolipin (tetraoctadecanoyl, n-C18:0) + Glycerol  (periplasm)

73. Cardiolipin hydrolase (periplasm, n-C18:0)
   Cardiolipin (tetraoctadecanoyl, n-C18:0) + H2O → H+ + 1,2-dioctadecanoyl-sn-glycerol 3-phosphate + Phosphatidylglycerol (dioctadecanoyl, n-C18:0)  (periplasm)

74. Phosphatidate phosphatase (periplasmic, n-C18:0)
   H2O + 1,2-dioctadecanoyl-sn-glycerol 3-phosphate → 1,2-Diacyl-sn-glycerol (dioctadecanoyl, n-C18:0) + Phosphate  (periplasm)

75. Phospholipase A1 (phosphatidylglycerol, n-C18:0) (periplasm)
   H2O + Phosphatidylglycerol (dioctadecanoyl, n-C18:0) → 2-Acyl-sn-glycero-3-phosphoglycerol (n-C18:0) + H+ + Octadecanoate (n-C18:0)  (periplasm)

76. Cardiolipin synthase (periplasmic, n-C18:1)
   2 Phosphatidylglycerol (dioctadec-11-enoyl, n-C18:1) ⇌ Cardiolipin (tetraoctadec-11-enoyl, n-C18:1) + Glycerol  (periplasm)

77. Cardiolipin hydrolase (periplasm, n-C18:1)
   Cardiolipin (tetraoctadec-11-enoyl, n-C18:1) + H2O → H+ + 1,2-dioctadec-11-enoyl-sn-glycerol 3-phosphate + Phosphatidylglycerol (dioctadec-11-enoyl, n-C18:1)  (periplasm)

78. Phosphatidate phosphatase (periplasmic, n-C18:1)
   H2O + 1,2-dioctadec-11-enoyl-sn-glycerol 3-phosphate → 1,2-Diacyl-sn-glycerol (dioctadec-11-enoyl, n-C18:1) + Phosphate  (periplasm)

79. Phospholipase A1 (phosphatidylglycerol, n-C18:1) (periplasm)
   H2O + Phosphatidylglycerol (dioctadec-11-enoyl, n-C18:1) → 2-Acyl-sn-glycero-3-phosphoglycerol (n-C18:1) + H+ + Octadecenoate (n-C18:1)  (periplasm)

80. Phosphatidylglycerol phosphate phosphatase (periplasm, n-C14:0)
   H2O + Phosphatidylglycerophosphate (ditetradecanoyl, n-C14:0) → Phosphatidylglycerol (ditetradecanoyl, n-C14:0) + Phosphate  (periplasm)

81. Phosphatidylglycerol phosphate phosphatase (periplasm, n-C16:0), EC 3.1.3.27
   H2O + Phosphatidylglycerophosphate (dihexadecanoyl, n-C16:0) → Phosphatidylglycerol (dihexadecanoyl, n-C16:0) + Phosphate  (periplasm)

82. Phosphatidylglycerol phosphate phosphatase (periplasm, n-C16:1), EC 3.1.3.27
   H2O + Phosphatidylglycerophosphate (dihexadec-9-enoyl, n-C16:1) → Phosphatidylglycerol (dihexadec-9-enoyl, n-C16:1) + Phosphate  (periplasm)

83. Phosphatidylglycerol phosphate phosphatase (periplasm, n-C18:0), EC 3.1.3.27
   H2O + Phosphatidylglycerophosphate (dioctadecanoyl, n-C18:0) → Phosphatidylglycerol (dioctadecanoyl, n-C18:0) + Phosphate  (periplasm)

84. Phosphatidylglycerol phosphate phosphatase (periplasm, n-C18:1), EC 3.1.3.27
   H2O + Phosphatidylglycerophosphate (dioctadec-11-enoyl, n-C18:1) → Phosphatidylglycerol (dioctadec-11-enoyl, n-C18:1) + Phosphate  (periplasm)

85. Phospholipase A1 (phosphatidylethanolamine, n-C12:0) (periplasm)
   H2O + Phosphatidylethanolamine (didodecanoyl, n-C12:0) → 2-Acyl-sn-glycero-3-phosphoethanolamine (n-C12:0) + Dodecanoate (n-C12:0) + H+  (periplasm)

86. Phospholipase A1 (phosphatidylethanolamine, n-C14:0) (periplasm)
   H2O + Phosphatidylethanolamine (ditetradecanoyl, n-C14:0) → 2-Acyl-sn-glycero-3-phosphoethanolamine (n-C14:0) + H+ + Tetradecanoate (n-C14:0)  (periplasm)

87. Phospholipase A1 (phosphatidylethanolamine, n-C14:1) (periplasm)
   H2O + Phosphatidylethanolamine (ditetradec-7-enoyl, n-C14:1) → 2-Acyl-sn-glycero-3-phosphoethanolamine (n-C14:1) + H+ + Tetradecenoate (n-C14:1)  (periplasm)

88. Phospholipase A1 (phosphatidylethanolamine, n-C16:0) (periplasm), EC 3.1.1.32
   H2O + Phosphatidylethanolamine (dihexadecanoyl, n-C16:0) → 2-Acyl-sn-glycero-3-phosphoethanolamine (n-C16:0) + H+ + Hexadecanoate (n-C16:0)  (periplasm)

89. Phospholipase A1 (phosphatidylethanolamine, n-C18:0) (periplasm), EC 3.1.1.32
   H2O + Phosphatidylethanolamine (dioctadecanoyl, n-C18:0) → 2-Acyl-sn-glycero-3-phosphoethanolamine (n-C18:0) + H+ + Octadecanoate (n-C18:0)  (periplasm)

90. Phospholipase A1 (phosphatidylethanolamine, n-C18:1) (periplasm)
   H2O + Phosphatidylethanolamine (dioctadec-11-enoyl, n-C18:1) → 2-Acyl-sn-glycero-3-phosphoethanolamine (n-C18:1) + H+ + Octadecenoate (n-C18:1)  (periplasm)

Genes: WP_091731101.1, WP_091728095.1, WP_091728142.1, WP_091729480.1, WP_091730830.1, WP_091729626.1, WP_091730832.1, WP_091726641.1, WP_091729669.1, WP_091728178.1, WP_091729157.1